Pathway: Integrated stress response (ISR) signaling pathway - Halorussus gelatinilyticus
KEGG pathway haxz04156
Organism: Halorussus gelatinilyticus (Prokaryotes > Archaea > Methanobacteriota > Halorussus)
Projected from a reference pathway through KEGG orthologs, so not all of it need apply to this organism.
Class: Cellular Processes > Cell growth and death

## Genes
* M0R88_12380: translation initiation factor IF-2 subunit alpha [K03237]
* M0R88_00135: translation initiation factor IF-2 subunit beta [K03238]
* M0R88_08480: translation initiation factor IF-2 subunit beta [K03238]
* M0R88_04335: translation initiation factor IF-2 subunit gamma [K03242]
* M0R88_01195: translation initiation factor eIF-2B [K03680]
* M0R88_02350: tRNA-Met [K14230]
* M0R88_07850: tRNA-Ile [K14230]
* M0R88_14005: tRNA-Met [K14230]
* M0R88_15595: tRNA-Met [K14230]
* dnaK (M0R88_11810): molecular chaperone DnaK [K04043]
* M0R88_05115: TCP-1/cpn60 chaperonin family protein [K04077; EC 5.6.1.7]
* M0R88_07030: TCP-1/cpn60 chaperonin family protein [K04077; EC 5.6.1.7]
* M0R88_11700: thermosome subunit [K04077; EC 5.6.1.7]
